Oxidoreductases: acting on the aldehyde or oxo group of donors (EC 1.2) in the metabolic network seed_Seed196627_4 of Corynebacterium glutamicum (strain ATCC 13032 / DSM 20300 / JCM 1318 / BCRC 11384 / CCUG 27702 / LMG 3730 / NBRC 12168 / NCIMB 10025 / NRRL B-2784 / 534)

- glycolaldehyde:NAD+ oxidoreductase (rxn00979): NADH + 2 H(+) + glycolate <=> NAD(+) + glycolaldehyde + H2O [cytoplasm]. EC 1.2.1.3, 1.2.1.21, 1.2.1.19, 1.2.1.5
- D-Glyceraldehyde:NAD+ oxidoreductase (rxn01286): (R)-glycerate + NADH + 2 H(+) <=> NAD(+) + D-glyceraldehyde + H2O [cytoplasm]. Genes: peg.1879. EC 1.2.1.3
- (S)-1-pyrroline-5-carboxylate:NAD+ oxidoreductase (rxn00503): NADH + H(+) + L-glutamate <=> (S)-1-pyrroline-5-carboxylate + NAD(+) + 2 H2O [cytoplasm]. Genes: peg.136. EC 1.2.1.88
- pyruvate:thiamin diphosphate acetaldehydetransferase (decarboxylating) (rxn00011): H(+) + pyruvate + thiamine diphosphate => CO2 + 2-(1-hydroxyethyl)thiamine diphosphate [cytoplasm]. Genes: (peg.1222 and peg.1223) or peg.2140. EC 1.2.4.1, 2.2.1.6, 4.1.1.1
- L-Glutamate 5-semialdehyde:NAD+ oxidoreductase (rxn00183): L-glutamate 5-semialdehyde + NAD(+) + H2O <=> NADH + 2 H(+) + L-glutamate [cytoplasm]. Genes: peg.136. EC 1.2.1.88
- Succinate-semialdehyde:NADP+ oxidoreductase (rxn00509): NADP(+) + succinate semialdehyde + H2O <=> NADPH + 2 H(+) + succinate [cytoplasm]. Genes: peg.511 or peg.87. EC 1.2.1.79, 1.2.1.16
- R00621 (rxn00441): 2-oxoglutarate + 5 H(+) + thiamine diphosphate => CO2 + 3-carboxy-1-hydroxypropylthiamine diphosphate [cytoplasm]. Genes: peg.1085. EC 1.2.4.2
- 2,5-dioxopentanoate:NADP+ 5-oxidoreductase (rxn00196): NADP(+) + 2,5-dioxopentanoate + H2O <=> 2-oxoglutarate + NADPH + 2 H(+) [cytoplasm]. Genes: peg.485. EC 1.2.1.26
- R07604 (rxn07435): (R)-lipoamide + 2-Methyl-1-hydroxybutyl-ThPP <=> thiamine diphosphate + [Dihydrolipoyllysine-residue (2-methylpropanoyl)transferase] S-(2-methylbutanoyl)dihydrolipoyllysine [cytoplasm]. EC 1.2.4.4
- R07602 (rxn07433): (R)-lipoamide + 3-Methyl-1-hydroxybutyl-ThPP <=> thiamine diphosphate + [Dihydrolipoyllysine-residue (2-methylpropanoyl)transferase] S-(3-methylbutanoyl)dihydrolipoyllysine [cytoplasm]. EC 1.2.4.4
- L-glutamate-semialdehyde: NADP+ oxidoreductase(L-glutamyl-tRNA(Glu)-forming) (rxn06591): NADP(+) + (S)-4-amino-5-oxopentanoate + a tRNAglu <=> NADPH + L-Glutamyl-tRNA-Glu [cytoplasm]. Genes: peg.450. EC 1.2.1.70
- R07603 (rxn07434): (S)-3-methyl-2-oxopentanoate + 4 H(+) + thiamine diphosphate => CO2 + 2-Methyl-1-hydroxybutyl-ThPP [cytoplasm]. EC 1.2.4.4
- R07601 (rxn07432): 4 H(+) + thiamine diphosphate + 4-methyl-2-oxopentanoate => CO2 + 3-Methyl-1-hydroxybutyl-ThPP [cytoplasm]. EC 1.2.4.4
- R03270 (rxn02342): (R)-lipoamide + 2-(1-hydroxyethyl)thiamine diphosphate <=> thiamine diphosphate + (R)-S(6)-acetyldihydrolipoamide [cytoplasm]. Genes: peg.2140. EC 1.2.4.1
- R03316 (rxn02376): (R)-lipoamide + 3-carboxy-1-hydroxypropylthiamine diphosphate <=> S-succinyl-dihydrolipoamide + 4 H(+) + thiamine diphosphate [cytoplasm]. Genes: peg.1085. EC 1.2.4.2
- (S)-2-Amino-6-oxohexanoate hydro-lyase (spontaneous) (rxn01664): (S)-2-amino-6-oxohexanoate => H(+) + L-1-piperideine-6-carboxylate + H2O [cytoplasm]. EC 1.2.1.31, 1.4.1.18
- Imidazole acetaldehyde:NAD+ oxidoreductase (rxn02853): NADH + 2 H(+) + imidazole-4-acetate <=> NAD(+) + imidazole-4-acetaldehyde + H2O [cytoplasm]. Genes: peg.1879. EC 1.2.1.3
- 2-Methyl-3-oxopropanoate:NAD+ oxidoreductase (CoA-propanoylating) (rxn00671): propanoyl-CoA + NADH + CO2 <=> CoA + NAD(+) + 2-methyl-3-oxopropanoate [cytoplasm]. Genes: peg.196. EC 1.2.1.27
- 3-Oxopropanoate:NAD+ oxidoreductase (decarboxylating, CoA-acetylating) (rxn00501): acetyl-CoA + NADH + CO2 <=> CoA + NAD(+) + 3-oxopropanoate [cytoplasm]. Genes: peg.196. EC 1.2.1.27
- pyruvic (cytochrome b1) dehydrogenase (rxn09167): ubiquinone-8 + pyruvate + H2O => ubiquinol-8 + CO2 + acetate [cytoplasm]. Genes: peg.1535. EC 1.2.5.1
- D-glyceraldehyde-3-phosphate:NAD+ oxidoreductase (phosphorylating) (rxn00781): (2R)-3-phospho-glyceroyl phosphate + NADH + H(+) <=> NAD(+) + D-glyceraldehyde 3-phosphate + phosphate [cytoplasm]. Genes: peg.2024. EC 1.2.1.12, 1.2.1.59
- D-glyceraldehyde-3-phosphate:NADP+ oxidoreductase (phosphorylating) (rxn00782): (2R)-3-phospho-glyceroyl phosphate + NADPH + H(+) => NADP(+) + D-glyceraldehyde 3-phosphate + phosphate [cytoplasm]. Genes: peg.824. EC 1.2.1.59
- 4-Aminobutyraldehyde:NAD+ oxidoreductase (rxn01459): NADP(+) + 4-aminobutanal + H2O <=> NADPH + 4-aminobutanoate + 2 H(+) [cytoplasm]. Genes: peg.1879. EC 1.2.1.19, 1.2.1.3
- 4-aminobutanal:NAD+ 1-oxidoreductase (rxn01851): NADH + 4-aminobutanoate + 2 H(+) <=> NAD(+) + 4-aminobutanal + H2O [cytoplasm]. Genes: peg.1879. EC 1.2.1.19, 1.2.1.3
- N-acetyl-L-glutamate-5-semialdehyde:NADP+ 5-oxidoreductase (phosphrylating) (rxn02465): NADPH + N-acetyl-L-glutamyl 5-phosphate + H(+) => N-acetyl-L-glutamate 5-semialdehyde + NADP(+) + phosphate [cytoplasm]. Genes: peg.1584. EC 1.2.1.38
- Acetaldehyde:NAD+ oxidoreductase (rxn00506): NAD(+) + acetaldehyde + H2O => NADH + 2 H(+) + acetate [cytoplasm]. Genes: peg.1879. EC 1.2.1.3, 1.2.1.19, 1.2.1.36, 1.2.1.5
- L-Aspartate-4-semialdehyde:NADP+ oxidoreductase (phosphorylating) (rxn01643): 4-phospho-L-aspartate + NADPH + H(+) => NADP(+) + L-aspartate 4-semialdehyde + phosphate [cytoplasm]. Genes: peg.287. EC 1.2.1.11
- D-erythrose 4-phosphate:NAD+ oxidoreductase (rxn01331): NADH + 4-phospho-D-erythronate + 2 H(+) <=> NAD(+) + D-erythrose 4-phosphate + H2O [cytoplasm]. Genes: peg.2024. EC 1.2.1.72
- L-glutamate-5-semialdehyde:NADP+ 5-oxidoreductase (phosphorylating) (rxn02373): L-glutamyl 5-phosphate + NADPH + H(+) => L-glutamate 5-semialdehyde + NADP(+) + phosphate [cytoplasm]. Genes: peg.2333. EC 1.2.1.41
